Protein biosynthesis > ribosome biogenesis > large ribosomal subunit (LSU) > LSU processome > 60S ribosomal subunit cytoplasmic maturation > maturation factor (Sdo1)
Punica granatum, MapMan bin assignment (PLAZA 5.0)

Identifier: 17.1.2.2.3.5
Parent bin: Protein biosynthesis > ribosome biogenesis > large ribosomal subunit (LSU) > LSU processome > 60S ribosomal subunit cytoplasmic maturation

Genes assigned to this bin (1):
- PGR142G4097
